# Biosynthesis of various plant secondary metabolites - Acinetobacter yuyunsongii
KEGG pathway ayu00999
Organism: Acinetobacter yuyunsongii (Prokaryotes > Bacteria > other Gammaproteobacteria > Acinetobacter)
The steps and any description are KEGG's general ones. This genome's genes are matched to them by orthology.
Only part of this genome's gene assignments is listed here.
Class: Metabolism > Biosynthesis of other secondary metabolites

Reactions
  L-Methionine => S-Adenosyl-L-methionine. Orthophosphate + Diphosphate + S-Adenosyl-L-methionine <=> ATP + L-Methionine + H2O (R00177, EC 2.5.1.6). Catalysed by S-adenosylmethionine synthetase: metK (ABLB98_06375).
